Regulon: LPERR05G13650 targets
Species: Leersia perrieri
Database: PlantRegMap
Method: promoter scan with the factor's binding motif, no further support

Genes with the motif in their promoter (224):
COQ5 EIF6 EPlLPEG00000000810 EPlLPEG00000001269 EPlLPEG00000001316 EPlLPEG00000001317 EPlLPEG00000001525 EPlLPEG00000001986 LPERR01G03350 LPERR01G03360 LPERR01G03510 LPERR01G04150 LPERR01G05120 LPERR01G06850 LPERR01G07920 LPERR01G10220 LPERR01G10550 LPERR01G10870 LPERR01G11040 LPERR01G11840 LPERR01G14020 LPERR01G14410 LPERR01G15140 LPERR01G15930 LPERR01G16790
LPERR01G17910 LPERR01G19790 LPERR01G19990 LPERR01G20160 LPERR01G27100 LPERR01G34630 LPERR01G36530 LPERR01G36650 LPERR01G37400 LPERR01G39010 LPERR01G39680 LPERR01G40140 LPERR02G01290 LPERR02G01470 LPERR02G02400 LPERR02G03180 LPERR02G04720 LPERR02G04910 LPERR02G06230 LPERR02G07360 LPERR02G09990 LPERR02G16340 LPERR02G16370 LPERR02G18260 LPERR02G20340
LPERR02G26980 LPERR02G27400 LPERR02G27410 LPERR02G27420 LPERR02G27520 LPERR02G27840 LPERR02G28670 LPERR02G28680 LPERR02G28810 LPERR02G29090 LPERR02G29840 LPERR02G31640 LPERR02G31930 LPERR03G02410 LPERR03G04760 LPERR03G05070 LPERR03G10490 LPERR03G10780 LPERR03G10830 LPERR03G13570 LPERR03G13580 LPERR03G16320 LPERR03G17900 LPERR03G19140 LPERR03G19550
LPERR03G22890 LPERR03G23320 LPERR03G24570 LPERR03G24840 LPERR03G28710 LPERR03G28870 LPERR03G30780 LPERR03G31000 LPERR03G31840 LPERR03G32460 LPERR03G33450 LPERR03G35510 LPERR04G01280 LPERR04G01610 LPERR04G02740 LPERR04G05390 LPERR04G06550 LPERR04G09760 LPERR04G12280 LPERR04G12770 LPERR04G13410 LPERR04G13710 LPERR04G14090 LPERR04G14540 LPERR04G15380
LPERR04G17490 LPERR04G19360 LPERR04G19680 LPERR04G20250 LPERR04G21750 LPERR05G00320 LPERR05G06550 LPERR05G08580 LPERR05G09590 LPERR05G11690 LPERR05G13810 LPERR05G14370 LPERR05G15990 LPERR05G17650 LPERR05G17860 LPERR05G20790 LPERR06G00310 LPERR06G03870 LPERR06G06190 LPERR06G06290 LPERR06G06370 LPERR06G07030 LPERR06G09370 LPERR06G09790 LPERR06G11700
LPERR06G13840 LPERR06G15530 LPERR06G15930 LPERR06G16490 LPERR06G18240 LPERR06G18990 LPERR06G19030 LPERR06G20850 LPERR07G01040 LPERR07G01490 LPERR07G02150 LPERR07G03360 LPERR07G03390 LPERR07G03840 LPERR07G07730 LPERR07G07960 LPERR07G08010 LPERR07G09430 LPERR07G10060 LPERR07G10650 LPERR07G12690 LPERR07G12910 LPERR07G13460 LPERR07G13510 LPERR07G13540
LPERR07G13700 LPERR07G14910 LPERR07G17690 LPERR07G21260 LPERR07G21350 LPERR08G00090 LPERR08G05110 LPERR08G05570 LPERR08G08690 LPERR08G09220 LPERR08G10340 LPERR08G10520 LPERR08G11240 LPERR08G11790 LPERR08G12570 LPERR08G13130 LPERR08G15900 LPERR08G16190 LPERR08G16950 LPERR08G19510 LPERR09G00160 LPERR09G00950 LPERR09G03420 LPERR09G04330 LPERR09G04570
LPERR09G05910 LPERR09G08050 LPERR09G08310 LPERR09G10070 LPERR09G11680 LPERR09G14390 LPERR10G00260 LPERR10G03860 LPERR10G04600 LPERR10G04710 LPERR10G07160 LPERR10G08260 LPERR10G09030 LPERR10G09300 LPERR10G09880 LPERR10G10110 LPERR10G10450 LPERR10G10520 LPERR10G10560 LPERR10G11370 LPERR10G11420 LPERR10G11450 LPERR10G12640 LPERR11G00600 LPERR11G05380
LPERR11G05830 LPERR11G06980 LPERR11G08730 LPERR11G10200 LPERR11G10610 LPERR11G13900 LPERR11G15290 LPERR11G16790 LPERR11G17930 LPERR12G00020 LPERR12G00560 LPERR12G00830 LPERR12G05300 LPERR12G05370 LPERR12G06510 LPERR12G07960 LPERR12G09190 LPERR12G11590 LPERR12G12370 LPERR12G12630 LPERR12G14520 LPERR12G16450 LPERR12G16690 LPERR12G16950
